MapMan bin: Lipid metabolism > glycerolipid synthesis
Species: Chondrus crispus
Database: MapMan bin assignment (Mercator4 X4, Ensembl Plants 39)
Identifier: 5.2
Parent bin: Lipid metabolism
Child terms with annotated genes: Lipid metabolism > glycerolipid synthesis > phosphatidic acid (7); Lipid metabolism > glycerolipid synthesis > phosphatidylethanolamine (2); Lipid metabolism > glycerolipid synthesis > phosphatidylcholine (3); Lipid metabolism > glycerolipid synthesis > phosphatidylglycerol (3); Lipid metabolism > glycerolipid synthesis > phosphatidylinositol (1); Lipid metabolism > glycerolipid synthesis > cardiolipin (3); Lipid metabolism > glycerolipid synthesis > triacylglycerols (3)

Lipid metabolism > glycerolipid synthesis > phosphatidic acid (7):
CHC_T00000518001 CHC_T00008325001 CHC_T00008446001 CHC_T00008540001 CHC_T00008713001 CHC_T00008773001 CHC_T00009530001

Lipid metabolism > glycerolipid synthesis > phosphatidylethanolamine (2):
- CHC_T00008892001 (Phosphatidylserine decarboxylase)
- CHC_T00008907001 (Ethanolamine-phosphate cytidylyltransferase, putative)

Lipid metabolism > glycerolipid synthesis > phosphatidylcholine (3):
- CHC_T00008258001 (Phosphatidylethanolamine N-methyltransferase)
- CHC_T00008526001 (1-acyl-sn-glycerol-3-phosphate acyltransferase)
- CHC_T00009046001 (Phosphatidylethanolamine N-methyltransferase)

Lipid metabolism > glycerolipid synthesis > phosphatidylglycerol (3):
CHC_T00009507001, CHC_T00009577001, CHC_T00010117001

Lipid metabolism > glycerolipid synthesis > phosphatidylinositol (1):
- CHC_T00008593001 (CDP-diacylglycerol---inositol 3-phosphatidyltransferase)

Lipid metabolism > glycerolipid synthesis > cardiolipin (3):
- CHC_T00007447001 (hypothetical protein)
- CHC_T00008428001 (CDP-diacylglycerol--glycerol-3-phosphate 3-phosphatidyltransferase)
- CHC_T00008844001 (1-acylglycerol-3-phosphate O-acyltransferase)

Lipid metabolism > glycerolipid synthesis > triacylglycerols (3):
- CHC_T00007755001 (hypothetical protein)
- CHC_T00009240001 (Diacylglycerol O-acyltransferase)
- CHC_T00010127001 (acyl-CoA diacylglycerol acyltransferase)
